A KEGG organism pathway
Organism: Bombus terrestris (buff-tailed bumblebee) (Eukaryotes > Animals > Insects > Hymenoptera)
Derived from the reference map by orthology, which does not show that the pathway is active here.

Reactions:
Ammonia => L-Glutamine. ATP + L-Glutamate + Ammonia <=> ADP + Orthophosphate + L-Glutamine (R00253, EC 6.3.1.2). Catalysed by glutamine synthetase: Gs2 (100650889).
L-Glutamine => Carbamoyl phosphate. 2 ATP + L-Glutamine + HCO3- + H2O <=> 2 ADP + Orthophosphate + L-Glutamate + Carbamoyl phosphate (R00575, EC 6.3.5.5). Catalysed by carbamoyl-phosphate synthase / aspartate carbamoyltransferase / dihydroorotase: rudimentary (100643742).
N-Acetylornithine => L-Ornithine. N-Acetylornithine + H2O <=> Acetate + L-Ornithine (R00669, EC 3.5.1.14). Catalysed by aminoacylase: 100645222.
L-Arginine => L-Ornithine + Urea. L-Arginine + H2O <=> L-Ornithine + Urea (R00551, EC 3.5.3.1). Catalysed by arginase: arg (100647507).
L-Glutamate <=> Ammonia. L-Glutamate + NAD+ + H2O <=> 2-Oxoglutarate + Ammonia + NADH + H+ (R00243, EC 1.4.1.3). Catalysed by glutamate dehydrogenase (NAD(P)+): Gdh (100650055).
L-Glutamate <=> Ammonia. L-Glutamate + NADP+ + H2O <=> 2-Oxoglutarate + Ammonia + NADPH + H+ (R00248, EC 1.4.1.3). Catalysed by glutamate dehydrogenase (NAD(P)+): Gdh.
L-Arginine <=> L-Citrulline. 2 L-Arginine + 4 Oxygen + 3 NADPH + 3 H+ <=> 2 Nitric oxide + 2 L-Citrulline + 3 NADP+ + 4 H2O (R00557, EC 1.14.13.39). Catalysed by nitric-oxide synthase, brain: Nos (100650517).
L-Glutamine => Ammonia. L-Glutamine + H2O <=> L-Glutamate + Ammonia (R00256, EC 3.5.1.2, 6.3.5.5). Catalysed by glutaminase: GLS (100647031); carbamoyl-phosphate synthase / aspartate carbamoyltransferase / dihydroorotase: rudimentary.
2-Oxoglutarate => L-Glutamate. L-Alanine + 2-Oxoglutarate <=> Pyruvate + L-Glutamate (R00258, EC 2.6.1.2). Catalysed by alanine transaminase: 100648266.
2-Oxoglutarate => L-Glutamate. L-Aspartate + 2-Oxoglutarate <=> Oxaloacetate + L-Glutamate (R00355, EC 2.6.1.1). Catalysed by aspartate aminotransferase, cytoplasmic: Got1 (100649476); aspartate aminotransferase, mitochondrial: Got2 (100648774).

Name of this pathway: Arginine biosynthesis - Bombus terrestris (buff-tailed bumblebee)
KEGG pathway bter00220
Class: Metabolism > Amino acid metabolism
